A KEGG organism pathway
Organism: Christiangramia salexigens (Prokaryotes > Bacteria > Bacteroidota > Christiangramia)
The steps and any description are KEGG's general ones. This genome's genes are matched to them by orthology.

Reaction sequence 1
(1) Phosphoenolpyruvate + CO2 => Oxaloacetate. Orthophosphate + Oxaloacetate <=> H2O + Phosphoenolpyruvate + CO2 (R00345, EC 4.1.1.31). Catalysed by phosphoenolpyruvate carboxylase: LPB144_04085.
(2) Oxaloacetate => (S)-Malate. (S)-Malate + NAD+ <=> Oxaloacetate + NADH + H+ (R00342, EC 1.1.1.37). Catalysed by malate dehydrogenase: LPB144_12860.

Reaction sequence 2 (genes listed for only part of it)
(1) CO2 + D-Ribulose 1,5-bisphosphate => 3-Phospho-D-glycerate. Reaction R00024. No gene is listed for this step.
(2) 3-Phospho-D-glycerate => 3-Phospho-D-glyceroyl phosphate. ATP + 3-Phospho-D-glycerate <=> ADP + 3-Phospho-D-glyceroyl phosphate (R01512, EC 2.7.2.3). Catalysed by phosphoglycerate kinase: LPB144_10485.
(3) 3-Phospho-D-glyceroyl phosphate => D-Glyceraldehyde 3-phosphate. D-Glyceraldehyde 3-phosphate + Orthophosphate + NAD+ <=> 3-Phospho-D-glyceroyl phosphate + NADH + H+ (R01061, EC 1.2.1.12). Catalysed by glyceraldehyde 3-phosphate dehydrogenase (phosphorylating): LPB144_00445, LPB144_01645, LPB144_13045.
(4) D-Glyceraldehyde 3-phosphate <=> Glycerone phosphate (R01015, EC 5.3.1.1). Catalysed by triosephosphate isomerase (TIM): LPB144_07075.
(5) D-Glyceraldehyde 3-phosphate + Glycerone phosphate => D-Fructose 1,6-bisphosphate. D-Fructose 1,6-bisphosphate <=> Glycerone phosphate + D-Glyceraldehyde 3-phosphate (R01068, EC 4.1.2.13). Catalysed by fructose-bisphosphate aldolase, class II: LPB144_07315.
(6) D-Fructose 1,6-bisphosphate => D-Fructose 6-phosphate. D-Fructose 1,6-bisphosphate + H2O <=> D-Fructose 6-phosphate + Orthophosphate (R00762, EC 3.1.3.11). Catalysed by fructose-1,6-bisphosphatase I: LPB144_09480.
(7) D-Fructose 6-phosphate + D-Glyceraldehyde 3-phosphate <=> D-Erythrose 4-phosphate + D-Xylulose 5-phosphate (R01067, EC 2.2.1.1). Catalysed by transketolase: LPB144_00315, LPB144_00320.
(8) D-Erythrose 4-phosphate + Glycerone phosphate => Sedoheptulose 1,7-bisphosphate. Sedoheptulose 1,7-bisphosphate <=> Glycerone phosphate + D-Erythrose 4-phosphate (R01829, EC 4.1.2.13). Catalysed by fructose-bisphosphate aldolase, class II: LPB144_07315.
(9) From the product of step 7: D-Erythrose 4-phosphate + D-Fructose 6-phosphate => Sedoheptulose 7-phosphate + D-Glyceraldehyde 3-phosphate. Sedoheptulose 7-phosphate + D-Glyceraldehyde 3-phosphate <=> D-Erythrose 4-phosphate + D-Fructose 6-phosphate (R08575, EC 2.2.1.2). Catalysed by transaldolase: LPB144_05860.
(10) From the product of step 8: Sedoheptulose 1,7-bisphosphate => Sedoheptulose 7-phosphate. Reaction R01845. No gene is listed for this step.
(11) Sedoheptulose 7-phosphate + D-Glyceraldehyde 3-phosphate <=> D-Ribose 5-phosphate + D-Xylulose 5-phosphate (R01641, EC 2.2.1.1). Catalysed by transketolase: LPB144_00315, LPB144_00320.
(12) D-Ribose 5-phosphate <=> D-Ribulose 5-phosphate (R01056, EC 5.3.1.6). Catalysed by ribose 5-phosphate isomerase B: LPB144_10390.
(13) From the product of step 11: D-Xylulose 5-phosphate => D-Ribulose 5-phosphate. D-Ribulose 5-phosphate <=> D-Xylulose 5-phosphate (R01529, EC 5.1.3.1). Catalysed by ribulose-phosphate 3-epimerase: LPB144_07340.
(14) D-Ribulose 5-phosphate => D-Ribulose 1,5-bisphosphate. Reaction R01523. No gene is listed for this step.

Further reactions
Oxaloacetate => Phosphoenolpyruvate. ATP + Oxaloacetate <=> ADP + Phosphoenolpyruvate + CO2 (R00341, EC 4.1.1.49). Catalysed by phosphoenolpyruvate carboxykinase (ATP): LPB144_08670.
(S)-Malate <=> Pyruvate + CO2. (S)-Malate + NADP+ <=> Pyruvate + CO2 + NADPH + H+ (R00216, EC 1.1.1.40). Catalysed by malate dehydrogenase (oxaloacetate-decarboxylating)(NADP+): LPB144_08240.

The pathway described above: Carbon fixation in photosynthetic organisms - Christiangramia salexigens
KEGG pathway grl00710
Class: Metabolism > Energy metabolism

Modules complete in this genome
CAM (Crassulacean acid metabolism), dark (M00168)
